KBase model GCF_000404165.1: Lipopolysaccharide Biosynthesis / Recycling
Organism: Methanobrevibacter sp. AbM4
10 reactions.
The model file names no subsystems; reactions are grouped by the subsystem or pathway that their identifiers have in BiGG, VMH, KEGG or MetaCyc, so a group may be only a fragment of its pathway.

1. LPS heptose kinase I (LPS core synthesis)
   ATP + heptosyl-heptosyl-kdo2-lipidA -> ADP + 4 H+ + phospho-heptosyl-heptosyl-kdo2-lipidA  (cytosol)

2. heptosyltransferase III (LPS core synthesis)
   ADP-L-glycero-D-manno-heptose + phospho-heptosyl-heptosyl-kdo2-lipidA -> ADP + heptosyl-phospho-heptosyl-heptosyl-kdo2-lipidA  (cytosol)

3. LPS heptose kinase II (LPS core synthesis)
   ATP + heptosyl-phospho-heptosyl-heptosyl-kdo2-lipidA -> ADP + H+ + phospho-heptosyl-phospho-heptosyl-heptosyl-kdo2-lipidA  (cytosol)

4. 3-deoxy-D-manno-octulosonic acid transferase III (LPS core biosynthesis)
   CMP-KDO + phospho-heptosyl-phospho-heptosyl-heptosyl-kdo2-lipidA -> CMP + H+ + kdo-phospho-heptosyl-phospho-heptosyl-heptosyl-kdo2-lipidA  (cytosol)

5. rhamnosyltransferase I (LPS core biosynthesis)
   4 H+ + dTDP-rhamnose + kdo-phospho-heptosyl-phospho-heptosyl-heptosyl-kdo2-lipidA -> dTDP + inner core oligosaccharide lipid A  (cytosol)

6. glucosyltransferase I (LPS core synthesis)
   UDP-glucose + inner core oligosaccharide lipid A -> UDP + 4 H+ + glucosyl-inner core oligosaccharide lipid A  (cytosol)

7. galactosyltransferase I (LPS core synthesis)
   UDP-glucose + glucosyl-inner core oligosaccharide lipid A -> UDP + galactosyl-glucosyl-inner core oligosaccharide lipid A  (cytosol)

8. glucosyltransferase II (LPS core synthesis)
   UDP-glucose + galactosyl-glucosyl-inner core oligosaccharide lipid A -> UDP + glucosyl-galactosyl-glucosyl-inner core oligosaccharide lipid A  (cytosol)

9. glucosyltransferase III (LPS core synthesis)
   UDP-glucose + glucosyl-galactosyl-glucosyl-inner core oligosaccharide lipid A -> UDP + glucosyl-glucosyl-galactosyl-glucosyl-inner core oligosaccharide lipid A  (cytosol)

10. heptosyltransferase IV (LPS core synthesis)
   ADP-L-glycero-D-manno-heptose + glucosyl-glucosyl-galactosyl-glucosyl-inner core oligosaccharide lipid A -> ADP + core oligosaccharide lipid A  (cytosol)